A KEGG organism pathway
Organism: Mycolicibacterium fallax (Prokaryotes > Bacteria > Actinomycetota > Mycolicibacterium)
Projected from a reference pathway through KEGG orthologs, so not all of it need apply to this organism.

[Reaction sequence 1 (genes listed for only part of it)]
1) trans-Cinnamate => cis-3-(3-Carboxyethenyl)-3,5-cyclohexadiene-1,2-diol. trans-Cinnamate + Oxygen + NADH + H+ <=> cis-3-(3-Carboxyethenyl)-3,5-cyclohexadiene-1,2-diol + NAD+ (R06783, EC 1.14.12.19). Catalysed by 3-phenylpropionate/trans-cinnamate dioxygenase ferredoxin reductase component: MFAL_28840, MFAL_30730.
2) cis-3-(3-Carboxyethenyl)-3,5-cyclohexadiene-1,2-diol => trans-2,3-Dihydroxycinnamate. Reaction R06785. No gene is listed for this step.
3) From the substrate of step 1: trans-Cinnamate => trans-3-Hydroxycinnamate. Reaction R06781. No gene is listed for this step.
4) trans-3-Hydroxycinnamate => trans-2,3-Dihydroxycinnamate. trans-3-Hydroxycinnamate + Oxygen + NADH + H+ <=> trans-2,3-Dihydroxycinnamate + H2O + NAD+ (R06787, EC 1.14.13.127). Catalysed by 3-(3-hydroxy-phenyl)propionate hydroxylase: mhpA_1 (MFAL_01410), mhpA_2 (MFAL_03560).
5) trans-2,3-Dihydroxycinnamate => 2-Hydroxy-6-ketononatrienedioate. trans-2,3-Dihydroxycinnamate + Oxygen <=> 2-Hydroxy-6-ketononatrienedioate (R06788, EC 1.13.11.16). Catalysed by 2,3-dihydroxyphenylpropionate 1,2-dioxygenase: mhpB (MFAL_01420).
6) 2-Hydroxy-6-ketononatrienedioate => 2-Hydroxy-2,4-pentadienoate. 2-Hydroxy-6-ketononatrienedioate + H2O <=> 2-Hydroxy-2,4-pentadienoate + Fumarate (R06789, EC 3.7.1.14). Catalysed by 2-hydroxy-6-oxonona-2,4-dienedioate hydrolase: MFAL_01000, MFAL_01400.
7) 2-Hydroxy-2,4-pentadienoate => 4-Hydroxy-2-oxopentanoate. 2-Hydroxy-2,4-pentadienoate + H2O <=> 4-Hydroxy-2-oxopentanoate (R02601, EC 4.2.1.80). Catalysed by 2-keto-4-pentenoate hydratase: MFAL_33580.
8) 4-Hydroxy-2-oxopentanoate => Acetaldehyde. Acetaldehyde + Pyruvate <=> 4-Hydroxy-2-oxopentanoate (R00750, EC 4.1.3.39). Catalysed by 4-hydroxy 2-oxovalerate aldolase: bphI-2 (MFAL_33600).
9) Acetaldehyde <=> Acetyl-CoA. Acetaldehyde + CoA + NAD+ <=> Acetyl-CoA + NADH + H+ (R00228, EC 1.2.1.10). Catalysed by acetaldehyde dehydrogenase: mhpF (MFAL_33590).

[Further reactions]
  2-(1,2-Epoxy-1,2-dihydrophenyl)acetyl-CoA <=> 2-Oxepin-2(3H)-ylideneacetyl-CoA (R09837, EC 5.3.3.18). Catalysed by 2-(1,2-epoxy-1,2-dihydrophenyl)acetyl-CoA isomerase: MFAL_13100, MFAL_34700.
  3-Oxo-5,6-dehydrosuberyl-CoA => 5-Carboxy-2-pentenoyl-CoA. 3-Oxo-5,6-dehydrosuberyl-CoA + CoA <=> 5-Carboxy-2-pentenoyl-CoA + Acetyl-CoA (R09839, EC 2.3.1.223). Catalysed by 2-(1,2-epoxy-1,2-dihydrophenyl)acetyl-CoA isomerase: MFAL_13100, MFAL_34700.
  5-Carboxy-2-pentenoyl-CoA => (3S)-3-Hydroxyadipyl-CoA. 5-Carboxy-2-pentenoyl-CoA + H2O <=> (3S)-3-Hydroxyadipyl-CoA (R06942, EC 4.2.1.17). Catalysed by enoyl-CoA hydratase: MFAL_06460, MFAL_15480, echA17 (MFAL_15970), MFAL_37560.
  (3S)-3-Hydroxyadipyl-CoA => 3-Oxoadipyl-CoA. (3S)-3-Hydroxyadipyl-CoA + NAD+ <=> 3-Oxoadipyl-CoA + NADH + H+ (R06941, EC 1.1.1.157). Catalysed by 3-hydroxybutyryl-CoA dehydrogenase: fadB2 (MFAL_22640), MFAL_36630.
  3-(2,3-Dihydroxyphenyl)propanoate => 2-Hydroxy-6-oxonona-2,4-diene-1,9-dioate. 3-(2,3-Dihydroxyphenyl)propanoate + Oxygen <=> 2-Hydroxy-6-oxonona-2,4-diene-1,9-dioate (R04376, EC 1.13.11.16). Catalysed by 2,3-dihydroxyphenylpropionate 1,2-dioxygenase: mhpB.
  2-Hydroxy-6-oxonona-2,4-diene-1,9-dioate => Succinate + 2-Hydroxy-2,4-pentadienoate. 2-Hydroxy-2,4-pentadienoate + Succinate <=> 2-Hydroxy-6-oxonona-2,4-diene-1,9-dioate + H2O (R02603, EC 3.7.1.14). Catalysed by 2-hydroxy-6-oxonona-2,4-dienedioate hydrolase: MFAL_01000, MFAL_01400.
  3-(3-Hydroxyphenyl)propanoic acid => 3-(2,3-Dihydroxyphenyl)propanoate. 3-(3-Hydroxyphenyl)propanoic acid + Oxygen + NADH + H+ <=> 3-(2,3-Dihydroxyphenyl)propanoate + H2O + NAD+ (R06786, EC 1.14.13.127). Catalysed by 3-(3-hydroxy-phenyl)propionate hydroxylase: mhpA_1, mhpA_2.
  Phenylpropanoate => cis-3-(Carboxy-ethyl)-3,5-cyclo-hexadiene-1,2-diol. Phenylpropanoate + Oxygen + NADH + H+ <=> cis-3-(Carboxy-ethyl)-3,5-cyclo-hexadiene-1,2-diol + NAD+ (R06782, EC 1.14.12.19). Catalysed by 3-phenylpropionate/trans-cinnamate dioxygenase ferredoxin reductase component: MFAL_28840, MFAL_30730.
  Phenylpyruvate <=> L-Phenylalanine. L-Phenylalanine + 2-Oxoglutarate <=> Phenylpyruvate + L-Glutamate (R00694, EC 2.6.1.9). Catalysed by histidinol-phosphate aminotransferase: hisC (MFAL_07090), pat (MFAL_28700).
  D-Phenylalanine => Phenylpyruvate. D-Phenylalanine + H2O + Quinone <=> Phenylpyruvate + Ammonia + Hydroquinone (R01374, EC 1.4.5.1). Catalysed by D-amino-acid dehydrogenase: MFAL_00620.
  Phenylacetaldehyde <=> Phenylacetic acid. Phenylacetaldehyde + NAD+ + H2O <=> Phenylacetic acid + NADH + H+ (R02536, EC 1.2.1.39). Catalysed by phenylacetaldehyde dehydrogenase: MFAL_00740, MFAL_24350.
  2-Phenylacetamide => Phenylacetic acid. 2-Phenylacetamide + H2O <=> Phenylacetic acid + Ammonia (R02540, EC 3.5.1.4). Catalysed by amidase: amiC (MFAL_02820), amiA2 (MFAL_14340), amiB2 (MFAL_39350).
  L-Phenylalanine => 2-Phenylacetamide. L-Phenylalanine + Oxygen <=> 2-Phenylacetamide + CO2 (R00698, EC 1.11.1.21). Catalysed by catalase-peroxidase: katG1 (MFAL_08890).
  Phenethylamine <=> Phenylacetaldehyde. Phenethylamine + Oxygen + H2O <=> Phenylacetaldehyde + Ammonia + Hydrogen peroxide (R02613, EC 1.4.3.4). Catalysed by monoamine oxidase: aofH (MFAL_17360), MFAL_26670, MFAL_33090.

This pathway is Phenylalanine metabolism - Mycolicibacterium fallax.
KEGG pathway mfx00360
Class: Metabolism > Amino acid metabolism

[Modules complete in this genome]
  Trans-cinnamate degradation, trans-cinnamate => acetyl-CoA (M00545)
